Pathway: Purine metabolism - Pseudomonas brenneri
KEGG pathway pbre00230
Organism: Pseudomonas brenneri (Prokaryotes > Bacteria > other Gammaproteobacteria > Pseudomonas)
The steps and any description are KEGG's general ones. This genome's genes are matched to them by orthology.
Class: Metabolism > Nucleotide metabolism

[De novo purine biosynthesis, PRPP + glutamine => IMP (module M00048, complete in this genome)]
(1) 5-Phospho-alpha-D-ribose 1-diphosphate + L-Glutamine => 5-Phosphoribosylamine. 5-Phosphoribosylamine + Diphosphate + L-Glutamate <=> L-Glutamine + 5-Phospho-alpha-D-ribose 1-diphosphate + H2O (R01072, EC 2.4.2.14). Catalysed by amidophosphoribosyltransferase: purF (QDY63_10495).
(2) 5-Phosphoribosylamine => 5'-Phosphoribosylglycinamide. ATP + 5-Phosphoribosylamine + Glycine <=> ADP + Orthophosphate + 5'-Phosphoribosylglycinamide (R04144, EC 6.3.4.13). Catalysed by phosphoribosylamine---glycine ligase: purD (QDY63_04370).
(3) 5'-Phosphoribosylglycinamide => 5'-Phosphoribosyl-N-formylglycinamide. 10-Formyltetrahydrofolate + 5'-Phosphoribosylglycinamide <=> Tetrahydrofolate + 5'-Phosphoribosyl-N-formylglycinamide (R04325, EC 2.1.2.2). Catalysed by phosphoribosylglycinamide formyltransferase 1: purN (QDY63_08750). Alternatively: Formate + ATP + 5'-Phosphoribosylglycinamide <=> ADP + Orthophosphate + 5'-Phosphoribosyl-N-formylglycinamide (R06974, EC 6.3.1.21). Catalysed by phosphoribosylglycinamide formyltransferase 2: purT (QDY63_06830).
(4) 5'-Phosphoribosyl-N-formylglycinamide => 2-(Formamido)-N1-(5'-phosphoribosyl)acetamidine. ATP + 5'-Phosphoribosyl-N-formylglycinamide + L-Glutamine + H2O <=> ADP + Orthophosphate + 2-(Formamido)-N1-(5'-phosphoribosyl)acetamidine + L-Glutamate (R04463, EC 6.3.5.3). Catalysed by phosphoribosylformylglycinamidine synthase: purL (QDY63_06760).
(5) 2-(Formamido)-N1-(5'-phosphoribosyl)acetamidine => Aminoimidazole ribotide. ATP + 2-(Formamido)-N1-(5'-phosphoribosyl)acetamidine <=> ADP + Orthophosphate + Aminoimidazole ribotide (R04208, EC 6.3.3.1). Catalysed by phosphoribosylformylglycinamidine cyclo-ligase: purM (QDY63_08755).
(6) Aminoimidazole ribotide => 5-Carboxyamino-1-(5-phospho-D-ribosyl)imidazole. ATP + Aminoimidazole ribotide + HCO3- <=> ADP + Orthophosphate + 5-Carboxyamino-1-(5-phospho-D-ribosyl)imidazole (R07404, EC 6.3.4.18). Catalysed by 5-(carboxyamino)imidazole ribonucleotide synthase: QDY63_00510.
(7) 5-Carboxyamino-1-(5-phospho-D-ribosyl)imidazole <=> 1-(5-Phospho-D-ribosyl)-5-amino-4-imidazolecarboxylate (R07405, EC 5.4.99.18). Catalysed by 5-(carboxyamino)imidazole ribonucleotide mutase: purE (QDY63_00515).
(8) 1-(5-Phospho-D-ribosyl)-5-amino-4-imidazolecarboxylate <=> 1-(5'-Phosphoribosyl)-5-amino-4-(N-succinocarboxamide)-imidazole. ATP + 1-(5-Phospho-D-ribosyl)-5-amino-4-imidazolecarboxylate + L-Aspartate <=> ADP + Orthophosphate + 1-(5'-Phosphoribosyl)-5-amino-4-(N-succinocarboxamide)-imidazole (R04591, EC 6.3.2.6). Catalysed by phosphoribosylaminoimidazole-succinocarboxamide synthase: QDY63_08110.
(9) 1-(5'-Phosphoribosyl)-5-amino-4-(N-succinocarboxamide)-imidazole <=> 1-(5'-Phosphoribosyl)-5-amino-4-imidazolecarboxamide. 1-(5'-Phosphoribosyl)-5-amino-4-(N-succinocarboxamide)-imidazole <=> Fumarate + 1-(5'-Phosphoribosyl)-5-amino-4-imidazolecarboxamide (R04559, EC 4.3.2.2). Catalysed by adenylosuccinate lyase: purB (QDY63_18370).
(10) 1-(5'-Phosphoribosyl)-5-amino-4-imidazolecarboxamide => 1-(5'-Phosphoribosyl)-5-formamido-4-imidazolecarboxamide. 10-Formyltetrahydrofolate + 1-(5'-Phosphoribosyl)-5-amino-4-imidazolecarboxamide <=> Tetrahydrofolate + 1-(5'-Phosphoribosyl)-5-formamido-4-imidazolecarboxamide (R04560, EC 2.1.2.3). Catalysed by phosphoribosylaminoimidazolecarboxamide formyltransferase / IMP cyclohydrolase: purH (QDY63_04380).
(11) 1-(5'-Phosphoribosyl)-5-formamido-4-imidazolecarboxamide <=> IMP. IMP + H2O <=> 1-(5'-Phosphoribosyl)-5-formamido-4-imidazolecarboxamide (R01127, EC 3.5.4.10). Catalysed by phosphoribosylaminoimidazolecarboxamide formyltransferase / IMP cyclohydrolase: purH.

[Adenine ribonucleotide degradation, AMP => Urate (module M00958, complete in this genome)]
(1) AMP => IMP. Reaction R00181. No gene is listed for this step.
(2) IMP => Inosine. IMP + H2O <=> Inosine + Orthophosphate (R01126, EC 3.1.3.5, 3.1.3.-). Catalysed by 5'-nucleotidase: QDY63_19680; 5'/3'-nucleotidase: surE (QDY63_07355); GMP/IMP 5'-nucleotidase: yrfG (QDY63_02665).
(3) From the substrate of step 1: AMP => Adenosine. AMP + H2O <=> Adenosine + Orthophosphate (R00183, EC 3.1.3.5). Catalysed by 5'-nucleotidase: QDY63_19680; 5'/3'-nucleotidase: surE.
(4) Adenosine => Inosine. Adenosine + H2O <=> Inosine + Ammonia (R01560, EC 3.5.4.4). Catalysed by purine-nucleoside/S-methyl-5'-thioadenosine phosphorylase / adenosine deaminase: pgeF (QDY63_25295).
(5) Inosine <=> Hypoxanthine. Inosine + Orthophosphate <=> Hypoxanthine + alpha-D-Ribose 1-phosphate (R01863, EC 2.4.2.1). Catalysed by purine-nucleoside/S-methyl-5'-thioadenosine phosphorylase / adenosine deaminase: pgeF; purine/pyrimidine-nucleoside phosphorylase: QDY63_19420.
(6) Hypoxanthine => Xanthine. Hypoxanthine + NAD+ + H2O <=> Xanthine + NADH + H+ (R01768, EC 1.17.1.4). Catalysed by xanthine dehydrogenase small subunit: xdhA (QDY63_20975); xanthine dehydrogenase large subunit: xdhB (QDY63_20980).
(7) Xanthine => Urate. Xanthine + NAD+ + H2O <=> Urate + NADH + H+ (R02103, EC 1.17.1.4). Catalysed by xanthine dehydrogenase small subunit: xdhA; xanthine dehydrogenase large subunit: xdhB.

[Guanine ribonucleotide biosynthesis, IMP => GDP,GTP (module M00050, complete in this genome)]
(1) IMP => Xanthosine 5'-phosphate. IMP + NAD+ + H2O <=> Xanthosine 5'-phosphate + NADH + H+ (R01130, EC 1.1.1.205). Catalysed by IMP dehydrogenase: guaB (QDY63_06700).
(2) Xanthosine 5'-phosphate => GMP. ATP + Xanthosine 5'-phosphate + Ammonia <=> AMP + Diphosphate + GMP (R01230, EC 6.3.5.2). Catalysed by GMP synthase (glutamine-hydrolysing): guaA (QDY63_06705). Alternatively: ATP + Xanthosine 5'-phosphate + L-Glutamine + H2O <=> AMP + Diphosphate + GMP + L-Glutamate (R01231, EC 6.3.5.2). Catalysed by GMP synthase (glutamine-hydrolysing): guaA.
(3) GMP <=> GDP. ATP + GMP <=> ADP + GDP (R00332, EC 2.7.4.8). Catalysed by guanylate kinase: gmk (QDY63_00160).
(4) GDP <=> GTP. ATP + GDP <=> ADP + GTP (R00330, EC 2.7.4.6). Catalysed by nucleoside-diphosphate kinase: ndk (QDY63_06610).

[Adenine ribonucleotide biosynthesis, IMP => ADP,ATP (module M00049, complete in this genome)]
(1) IMP => N6-(1,2-Dicarboxyethyl)-AMP. GTP + IMP + L-Aspartate <=> GDP + Orthophosphate + N6-(1,2-Dicarboxyethyl)-AMP (R01135, EC 6.3.4.4). Catalysed by adenylosuccinate synthase: QDY63_03950.
(2) N6-(1,2-Dicarboxyethyl)-AMP => AMP. N6-(1,2-Dicarboxyethyl)-AMP <=> Fumarate + AMP (R01083, EC 4.3.2.2). Catalysed by adenylosuccinate lyase: purB.
(3) AMP <=> ADP. ATP + AMP <=> 2 ADP (R00127, EC 2.7.4.3). Catalysed by adenylate kinase: adk (QDY63_07065).
(4) ADP <=> ATP. ATP + NDP <=> ADP + Nucleoside triphosphate (R00331, EC 2.7.4.6). Catalysed by nucleoside-diphosphate kinase: ndk.

[Deoxyribonucleotide biosynthesis, ADP/GDP/CDP/UDP => dATP/dGTP/dCTP/dUTP (module M00053, complete in this genome)]
(1) ADP => dADP. dADP + Thioredoxin disulfide + H2O <=> Thioredoxin + ADP (R02017, EC 1.17.4.1). Catalysed by ribonucleoside-diphosphate reductase alpha chain: QDY63_21770; ribonucleoside-diphosphate reductase beta chain: QDY63_14160, QDY63_22000.
(2) dADP <=> dATP. ATP + dADP <=> ADP + dATP (R01137, EC 2.7.4.6). Catalysed by nucleoside-diphosphate kinase: ndk.
(3) New starting compound: GDP => dGDP. dGDP + Thioredoxin disulfide + H2O <=> GDP + Thioredoxin (R02019, EC 1.17.4.1). Catalysed by ribonucleoside-diphosphate reductase alpha chain: QDY63_21770; ribonucleoside-diphosphate reductase beta chain: QDY63_14160, QDY63_22000.
(4) dGDP <=> dGTP. ATP + dGDP <=> ADP + dGTP (R01857, EC 2.7.4.6). Catalysed by nucleoside-diphosphate kinase: ndk.
(5) New starting compound: CDP => dCDP. dCDP + Thioredoxin disulfide + H2O <=> Thioredoxin + CDP (R02024, EC 1.17.4.1). Catalysed by ribonucleoside-diphosphate reductase alpha chain: QDY63_21770; ribonucleoside-diphosphate reductase beta chain: QDY63_14160, QDY63_22000.
(6) dCDP => dCTP. ATP + dCDP <=> ADP + dCTP (R02326, EC 2.7.4.6). Catalysed by nucleoside-diphosphate kinase: ndk.
(7) New starting compound: UDP => dUDP. dUDP + Thioredoxin disulfide + H2O <=> Thioredoxin + UDP (R02018, EC 1.17.4.1). Catalysed by ribonucleoside-diphosphate reductase alpha chain: QDY63_21770; ribonucleoside-diphosphate reductase beta chain: QDY63_14160, QDY63_22000.
(8) dUDP => dUTP. ATP + dUDP <=> ADP + dUTP (R02331, EC 2.7.4.6). Catalysed by nucleoside-diphosphate kinase: ndk.

[Guanine ribonucleotide degradation, GMP => Urate (module M00959, complete in this genome)]
(1) GMP => Guanosine. GMP + H2O <=> Guanosine + Orthophosphate (R01227, EC 3.1.3.5, 3.1.3.-). Catalysed by 5'-nucleotidase: QDY63_19680; 5'/3'-nucleotidase: surE; GMP/IMP 5'-nucleotidase: yrfG.
(2) Guanosine <=> Guanine. Guanosine + Orthophosphate <=> Guanine + alpha-D-Ribose 1-phosphate (R02147, EC 2.4.2.1). Catalysed by purine-nucleoside/S-methyl-5'-thioadenosine phosphorylase / adenosine deaminase: pgeF; purine/pyrimidine-nucleoside phosphorylase: QDY63_19420.
(3) Guanine => Xanthine. Guanine + H2O <=> Xanthine + Ammonia (R01676, EC 3.5.4.3). Catalysed by guanine deaminase: QDY63_02380, guaD (QDY63_20990).
(4) Xanthine => Urate. Reaction R02103 (xdhA, xdhB), as in step 7 of module M00958.

[Purine degradation, xanthine => urea (module M00546, partly present)]
(1) Xanthine => Urate. Reaction R02103 (xdhA, xdhB), as in step 7 of module M00958.
(2) Urate => 5-Hydroxyisourate. Reaction R02106 or R09514. No gene is listed for this step.
(3) 5-Hydroxyisourate => 5-Hydroxy-2-oxo-4-ureido-2,5-dihydro-1H-imidazole-5-carboxylate. 5-Hydroxyisourate + H2O <=> 5-Hydroxy-2-oxo-4-ureido-2,5-dihydro-1H-imidazole-5-carboxylate (R06601, EC 3.5.2.17). Catalysed by 5-hydroxyisourate hydrolase: uraH (QDY63_20295).
(4) 5-Hydroxy-2-oxo-4-ureido-2,5-dihydro-1H-imidazole-5-carboxylate => (S)-Allantoin. 5-Hydroxy-2-oxo-4-ureido-2,5-dihydro-1H-imidazole-5-carboxylate <=> (S)-Allantoin + CO2 (R06604, EC 4.1.1.97). Catalysed by 2-oxo-4-hydroxy-4-carboxy-5-ureidoimidazoline decarboxylase: uraD (QDY63_20305).
(5) (S)-Allantoin <=> Allantoate. (S)-Allantoin + H2O <=> Allantoate (R02425, EC 3.5.2.5). Catalysed by allantoinase: puuE (QDY63_20300).
(6) Allantoate <=> Urea. Allantoate + H2O <=> (S)-Ureidoglycolate + Urea (R02422, EC 3.5.3.4). Catalysed by allantoicase: alc (QDY63_20310).

[Further reactions]
D-Ribose 5-phosphate => 5-Phospho-alpha-D-ribose 1-diphosphate. ATP + D-Ribose 5-phosphate <=> AMP + 5-Phospho-alpha-D-ribose 1-diphosphate (R01049, EC 2.7.6.1). Catalysed by ribose-phosphate pyrophosphokinase: QDY63_05760.
1-(5'-Phosphoribosyl)-5-amino-4-imidazolecarboxamide <=> 5-Amino-4-imidazolecarboxyamide. 1-(5'-Phosphoribosyl)-5-amino-4-imidazolecarboxamide + Diphosphate <=> 5-Amino-4-imidazolecarboxyamide + 5-Phospho-alpha-D-ribose 1-diphosphate (R04378, EC 2.4.2.7). Catalysed by adenine phosphoribosyltransferase: QDY63_20890.
AMP => Adenine. AMP + H2O <=> Adenine + D-Ribose 5-phosphate (R00182, EC 3.2.2.4). Catalysed by AMP nucleosidase: amn (QDY63_25770); pyrimidine/purine-5'-nucleotide nucleosidase: ppnN (QDY63_09965).
Adenine => Hypoxanthine. Adenine + H2O <=> Hypoxanthine + Ammonia (R01244, EC 3.5.4.2). Catalysed by adenine deaminase: QDY63_04655.
Hypoxanthine => IMP. IMP + Diphosphate <=> Hypoxanthine + 5-Phospho-alpha-D-ribose 1-diphosphate (R01132, EC 2.4.2.8). Catalysed by hypoxanthine phosphoribosyltransferase: QDY63_24565.
dAMP <=> dADP. ATP + dAMP <=> ADP + dADP (R01547, EC 2.7.4.3). Catalysed by adenylate kinase: adk.
dAMP <=> Deoxyadenosine. dAMP + H2O <=> Deoxyadenosine + Orthophosphate (R02088, EC 3.1.3.5). Catalysed by 5'-nucleotidase: QDY63_19680; 5'/3'-nucleotidase: surE.
AMP <=> Adenine. AMP + Diphosphate <=> Adenine + 5-Phospho-alpha-D-ribose 1-diphosphate (R00190, EC 2.4.2.7). Catalysed by adenine phosphoribosyltransferase: QDY63_20890.
Adenosine <=> Adenine. Adenosine + Orthophosphate <=> Adenine + alpha-D-Ribose 1-phosphate (R01561, EC 2.4.2.1). Catalysed by purine-nucleoside/S-methyl-5'-thioadenosine phosphorylase / adenosine deaminase: pgeF; purine/pyrimidine-nucleoside phosphorylase: QDY63_19420.
Xanthine => Xanthosine 5'-phosphate. Xanthosine 5'-phosphate + Diphosphate <=> Xanthine + 5-Phospho-alpha-D-ribose 1-diphosphate (R02142, EC 2.4.2.22, 2.4.2.8). Catalysed by hypoxanthine phosphoribosyltransferase: QDY63_24565; xanthine phosphoribosyltransferase: QDY63_00010.
Xanthosine 5'-phosphate => Xanthosine. Xanthosine 5'-phosphate + H2O <=> Xanthosine + Orthophosphate (R02719, EC 3.1.3.5). Catalysed by 5'-nucleotidase: QDY63_19680; 5'/3'-nucleotidase: surE.
Xanthosine <=> Xanthine. Xanthosine + Orthophosphate <=> Xanthine + alpha-D-Ribose 1-phosphate (R02297, EC 2.4.2.1). Catalysed by purine/pyrimidine-nucleoside phosphorylase: QDY63_19420.
(S)-Allantoin <=> (R)(-)-Allantoin (R03925, EC 5.1.99.3). Catalysed by allantoin racemase: QDY63_21245.
(S)-Ureidoglycolate <=> Urea + Glyoxylate. (S)-Ureidoglycolate <=> Glyoxylate + Urea (R00776, EC 4.3.2.3). Catalysed by ureidoglycolate lyase: QDY63_20315.
Urea => HCO3- + Ammonia. Urea + 2 H2O <=> HCO3- + 2 Ammonia (R13420, EC 3.5.1.5). Catalysed by urease subunit alpha: ureC (QDY63_04225); urease subunit beta: QDY63_04230; urease subunit gamma: QDY63_04245.
Carbamoyl phosphate => HCO3- + Ammonia. ATP + Ammonia + HCO3- <=> ADP + Carbamoyl phosphate + H2O (R00150, EC 2.7.2.2). Catalysed by carbamate kinase: arcC (QDY63_22535).
P1,P4-Bis(5'-adenosyl)tetraphosphate => ADP. P1,P4-Bis(5'-adenosyl)tetraphosphate + H2O <=> 2 ADP (R00125, EC 3.6.1.41). Catalysed by bis(5'-nucleosyl)-tetraphosphatase (symmetrical): QDY63_27040.
ATP => AMP. ATP + H2O <=> AMP + Diphosphate (R00087, EC 3.6.1.9). Catalysed by nucleoside triphosphate diphosphatase: mazG (QDY63_08730).
ATP => 3',5'-Cyclic AMP. ATP <=> 3',5'-Cyclic AMP + Diphosphate (R00089, EC 4.6.1.1). Catalysed by adenylate cyclase, class 1: QDY63_29005.
3',5'-Cyclic AMP => AMP. 3',5'-Cyclic AMP + H2O <=> AMP (R00191, EC 3.1.4.53). Catalysed by 3',5'-cyclic-AMP phosphodiesterase: cpdA (QDY63_03790).
ATP => dATP. ATP + Formate <=> dATP + CO2 + H2O (R11634, EC 1.1.98.6). Catalysed by ribonucleoside-triphosphate reductase (formate): QDY63_16755.
Guanine => GMP. GMP + Diphosphate <=> Guanine + 5-Phospho-alpha-D-ribose 1-diphosphate (R01229, EC 2.4.2.22, 2.4.2.8). Catalysed by hypoxanthine phosphoribosyltransferase: QDY63_24565; xanthine phosphoribosyltransferase: QDY63_00010.
dGTP => dGMP. dGTP + H2O <=> dGMP + Diphosphate (R01855, EC 3.6.1.-). Catalysed by XTP/dITP diphosphohydrolase: rdgB (QDY63_28180).
dGMP <=> Deoxyguanosine. dGMP + H2O <=> Deoxyguanosine + Orthophosphate (R01968, EC 3.1.3.5). Catalysed by 5'-nucleotidase: QDY63_19680; 5'/3'-nucleotidase: surE.
dGMP <=> dGDP. ATP + dGMP <=> ADP + dGDP (R02090, EC 2.7.4.8). Catalysed by guanylate kinase: gmk.
N6-Succino-2-amino-2'-deoxyadenylate => dZMP. N6-Succino-2-amino-2'-deoxyadenylate <=> dZMP + Fumarate (R12851, EC 4.3.2.2). Catalysed by adenylosuccinate lyase: purB.
dZMP => dZDP. dZMP + ATP <=> dZDP + ADP (R12852, EC 2.7.4.8). Catalysed by guanylate kinase: gmk.
dZDP => dZTP. dZDP + ATP <=> dZTP + ADP (R12853, EC 2.7.4.6). Catalysed by nucleoside-diphosphate kinase: ndk.
dGTP => Deoxyguanosine. dGTP + H2O <=> Deoxyguanosine + Triphosphate (R01856, EC 3.1.5.1). Catalysed by dGTPase: QDY63_19520.
GTP => GMP. GTP + H2O <=> GMP + Diphosphate (R00426, EC 3.6.1.9). Catalysed by nucleoside triphosphate diphosphatase: mazG.
GTP => Guanosine 3'-diphosphate 5'-triphosphate. ATP + GTP <=> AMP + Guanosine 3'-diphosphate 5'-triphosphate (R00429, EC 2.7.6.5). Catalysed by GTP pyrophosphokinase: relA (QDY63_08725); GTP diphosphokinase / guanosine-3',5'-bis(diphosphate) 3'-diphosphatase: spoT (QDY63_00170).
Guanosine 3'-diphosphate 5'-triphosphate <=> Guanosine 3',5'-bis(diphosphate). Guanosine 3'-diphosphate 5'-triphosphate + H2O <=> Guanosine 3',5'-bis(diphosphate) + Orthophosphate (R03409, EC 3.6.1.11, 3.6.1.40). Catalysed by exopolyphosphatase / guanosine-5'-triphosphate,3'-diphosphate pyrophosphatase: ppx (QDY63_28860).
Guanosine 3',5'-bis(diphosphate) <=> GDP. Guanosine 3',5'-bis(diphosphate) + H2O <=> GDP + Diphosphate (R00336, EC 3.1.7.2). Catalysed by GTP diphosphokinase / guanosine-3',5'-bis(diphosphate) 3'-diphosphatase: spoT.
GTP => 3',5'-Cyclic GMP. GTP <=> 3',5'-Cyclic GMP + Diphosphate (R00434, EC 4.6.1.1). Catalysed by adenylate cyclase, class 1: QDY63_29005.
GTP => dGTP. GTP + Formate <=> dGTP + CO2 + H2O (R11633, EC 1.1.98.6). Catalysed by ribonucleoside-triphosphate reductase (formate): QDY63_16755.
IDP <=> ITP. ATP + IDP <=> ADP + ITP (R00722, EC 2.7.4.6). Catalysed by nucleoside-diphosphate kinase: ndk.
ITP => IMP. ITP + H2O <=> IMP + Diphosphate (R00720, EC 3.6.1.66). Catalysed by XTP/dITP diphosphohydrolase: rdgB; nucleoside triphosphate diphosphatase: mazG.
ADP-ribose => D-Ribose 5-phosphate. ADP-ribose + H2O <=> AMP + D-Ribose 5-phosphate (R01054, EC 3.6.1.13, 3.6.1.-). Catalysed by ADP-ribose diphosphatase: QDY63_03780; ADP compounds hydrolase: nudE (QDY63_02670).
alpha-D-Ribose 1-phosphate <=> D-Ribose 5-phosphate (R01057, EC 5.4.2.2). Catalysed by phosphoglucomutase: pgm (QDY63_15625).
XTP => Xanthosine 5'-phosphate. XTP + H2O <=> Xanthosine 5'-phosphate + Diphosphate (R02720, EC 3.6.1.66). Catalysed by XTP/dITP diphosphohydrolase: rdgB.
dIDP <=> dITP. ATP + dIDP <=> ADP + dITP (R03530, EC 2.7.4.6). Catalysed by nucleoside-diphosphate kinase: ndk.
dITP => 2'-Deoxyinosine 5'-phosphate. dITP + H2O <=> 2'-Deoxyinosine 5'-phosphate + Diphosphate (R03531, EC 3.6.1.66). Catalysed by XTP/dITP diphosphohydrolase: rdgB.
3'-AMP => Adenosine. 3'-AMP + H2O <=> Adenosine + Orthophosphate (R01562, EC 3.1.3.6). Catalysed by 5'/3'-nucleotidase: surE.
Guanosine 3'-phosphate => Guanosine. Guanosine 3'-phosphate + H2O <=> Guanosine + Orthophosphate (R02148, EC 3.1.3.6). Catalysed by 5'/3'-nucleotidase: surE.
Sulfate => Adenylyl sulfate. ATP + Sulfate <=> Diphosphate + Adenylyl sulfate (R00529, EC 2.7.7.4). Catalysed by bifunctional enzyme CysN/CysC: cysN (QDY63_05905); sulfate adenylyltransferase subunit 2: cysD (QDY63_05900).
Adenylyl sulfate => 3'-Phosphoadenylyl sulfate. ATP + Adenylyl sulfate <=> ADP + 3'-Phosphoadenylyl sulfate (R00509, EC 2.7.1.25). Catalysed by bifunctional enzyme CysN/CysC: cysN.

[Modules complete in this genome]
De novo purine biosynthesis, PRPP + glutamine => IMP (M00048)
Adenine ribonucleotide biosynthesis, IMP => ADP,ATP (M00049)
Guanine ribonucleotide biosynthesis, IMP => GDP,GTP (M00050)
Deoxyribonucleotide biosynthesis, ADP/GDP/CDP/UDP => dATP/dGTP/dCTP/dUTP (M00053)
PRPP biosynthesis, ribose-5P => PRPP (M00005)
Guanine ribonucleotide degradation, GMP => Urate (M00959)
Adenine ribonucleotide degradation, AMP => Urate (M00958)
